Carbohydrate-active enzymes of one genome, by CAZy family (locus or protein name [GenBank protein]).
Glycoside Hydrolases (GH) in 66 proteins; GlycosylTransferases (GT) in 43 proteins; Polysaccharide Lyases (PL) in 1 proteins; Carbohydrate Esterases (CE) in 5 proteins; Carbohydrate-Binding Modules (CBM) in 13 proteins

GH1
  ECNIH3_06890 [AIN22036.1]
  ECNIH3_00440 [AIN20828.1]
  ECNIH3_15705 [AIN23703.1]
  ECNIH3_16855 [AIN23910.1]
  ECNIH3_17785 [AIN24087.1]
  ECNIH3_17380 [AIN24012.1]
GH2
  ECNIH3_05140 (LacZ) [AIN21712.1]
GH3
  ECNIH3_08970 [AIN22433.1]
  ECNIH3_08315 [AIN22310.1]
  ECNIH3_14530 [AIN23477.1]
GH4
  ECNIH3_15895 [AIN23739.1]
  ECNIH3_08775 [AIN22396.1]
  ECNIH3_00315 [AIN20806.1]
GH5
  ECNIH3_02815 [AIN21271.1]
GH8
  ECNIH3_21015 [AIN24702.1]
GH13
  ECNIH3_11570 [AIN22928.1]
  ECNIH3_10785 [AIN22781.1]
  ECNIH3_02620 [AIN21239.1]
  ECNIH3_17530 [AIN24042.1]
  ECNIH3_13585 [AIN23306.1]
  ECNIH3_21175 (MalS) [AIN24727.1]
GH18
  ECNIH3_08600 [AIN22363.1]
GH18+CBM5+CBM5
  ECNIH3_07285 [AIN22113.1]
GH19+CBM73
  ECNIH3_07295 [AIN22115.1]
GH23
  ECNIH3_18125 (MltC) [AIN24154.1]
  ECNIH3_12635 [AIN23124.1]
  ECNIH3_16035 [AIN23767.1]
  ECNIH3_03290 [AIN21360.1]
  ECNIH3_07290 [AIN22114.1]
GH23+CBM50+CBM50
  ECNIH3_04265 (MltD) [AIN21546.1]
GH24
  ECNIH3_20950 (fragment) [AIN24689.1]
  ECNIH3_04500 [AIN21589.1]
GH28
  ECNIH3_10655 [AIN22756.1]
GH31
  ECNIH3_00720 [AIN20881.1]
  ECNIH3_21850 [AIN24854.1]
  ECNIH3_06915 [AIN22041.1]
  ECNIH3_08545 [AIN22354.1]
GH32
  ECNIH3_10860 [AIN22796.1]
GH36
  ECNIH3_19225 [AIN24357.1]
GH37
  ECNIH3_12620 (TreA) [AIN23123.1]
  ECNIH3_20935 (TreF) [AIN24686.1]
GH38
  ECNIH3_06430 [AIN21951.1]
GH43
  ECNIH3_03765 [AIN21454.1]
GH43+CBM91
  ECNIH3_02715 [AIN21255.1]
GH65
  ECNIH3_11535 [AIN22921.1]
GH73
  ECNIH3_21170 [AIN24726.1]
  ECNIH3_08180 (FlgJ) [AIN22283.1]
GH77
  ECNIH3_20500 (MalQ) [AIN24600.1]
GH88
  ECNIH3_18585 [AIN24233.1]
GH102
  ECNIH3_17250 (MltA) [AIN23989.1]
GH103
  ECNIH3_16775 [AIN23894.1]
GH105
  ECNIH3_13085 [AIN23214.1]
GH127
  ECNIH3_21245 [AIN24741.1]
GH154
  ECNIH3_18595 [AIN24235.1]
GH186
  ECNIH3_08025 (MdoG) [AIN22253.1]
  ECNIH3_10390 (MdoD) [AIN22704.1]
GHnc
  ECNIH3_22970 [AIN25060.1]
  ECNIH3_24125 (fragment) [AIN25261.1]
  ECNIH3_23910 [AIN25225.1]
  ECNIH3_08265 [AIN22300.1]
GT2
  ECNIH3_00915 [AIN20920.1]
  ECNIH3_18250 [AIN24175.1]
  ECNIH3_00840 [AIN20905.1]
  ECNIH3_21025 (BcsA) [AIN24704.1]
  ECNIH3_08030 [AIN22254.1]
  ECNIH3_11830 [AIN22979.1]
  ECNIH3_00870 [AIN20911.1]
  ECNIH3_14180 [AIN23417.1]
  ECNIH3_20795 [AIN24658.1]
  ECNIH3_00830 [AIN20903.1]
  ECNIH3_14160 [AIN23413.1]
  ECNIH3_04485 [AIN21586.1]
GT4
  ECNIH3_00910 [AIN20919.1]
  ECNIH3_14055 [AIN23392.1]
  ECNIH3_00850 [AIN20907.1]
  ECNIH3_14135 [AIN23408.1]
  ECNIH3_00845 [AIN20906.1]
  ECNIH3_14105 [AIN23402.1]
  ECNIH3_14060 [AIN23393.1]
  ECNIH3_14075 [AIN23396.1]
  ECNIH3_14070 [AIN23395.1]
GT5
  ECNIH3_20540 (GlgA) [AIN24608.1]
GT9
  ECNIH3_00885 [AIN20914.1]
  ECNIH3_00855 [AIN20908.1]
  ECNIH3_00880 [AIN20913.1]
GT17
  ECNIH3_09850 [AIN22602.1]
GT19
  ECNIH3_04115 (LpxB) [AIN21522.1]
GT20
  ECNIH3_13205 [AIN23238.1]
GT26
  ECNIH3_01035 [AIN20944.1]
GT28
  ECNIH3_03665 (MurG) [AIN21434.1]
GT30
  ECNIH3_00835 [AIN20904.1]
GT35
  ECNIH3_20505 [AIN24601.1]
  ECNIH3_20535 [AIN24607.1]
GT51
  ECNIH3_15880 [AIN23736.1]
  ECNIH3_03960 (MrcB) [AIN21492.1]
  ECNIH3_20400 (MrcA) [AIN24580.1]
  ECNIH3_19545 (MtgA) [AIN24419.1]
GT56
  ECNIH3_01025 [AIN20942.1]
GT119
  ECNIH3_03660 [AIN21433.1]
  ECNIH3_06085 [AIN21892.1]
GT120
  ECNIH3_01030 [AIN20943.1]
GT121
  ECNIH3_00865 [AIN20910.1]
GTnc
  ECNIH3_14170 [AIN23415.1]
PL22
  ECNIH3_17455 [AIN24027.1]
CE4+GH153
  ECNIH3_18245 (PgaB) [AIN24174.1]
CE8
  ECNIH3_06605 [AIN21980.1]
CE9
  ECNIH3_19200 [AIN24352.1]
  ECNIH3_06240 (NagA) [AIN21915.1]
CE11
  ECNIH3_03695 (LpxC) [AIN21440.1]
CBM34+GH13
  ECNIH3_04800 [AIN21644.1]
CBM48+GH13
  ECNIH3_10790 [AIN22782.1]
  ECNIH3_20550 [AIN24610.1]
  ECNIH3_10780 [AIN22780.1]
CBM50
  ECNIH3_17715 [AIN24074.1]
  ECNIH3_18575 [AIN24231.1]
  ECNIH3_16990 (NlpD) [AIN23937.1]
  ECNIH3_12985 [AIN23194.1]
CBMnc+GH13
  ECNIH3_20555 [AIN24611.1]

Together, these records describe Enterobacter hormaechei subsp. hoffmannii ECNIH3.